CTP biosynthesis via de novo pathway in Legionella londiniensis

Class: Pyrimidine metabolism. Proteins placed by automatic annotation (unreviewed entries).

Sub-pathway: UDP from UMP (UMPK route)
Step 1 of 1: UMP kinase (EC 2.7.4.22). Genes: pyrH (Llon_0784, A0A0W0VNI7)
  UMP + ATP = UDP + ADP [RHEA:24400]

Sub-pathway: CTP from UDP
Step 2 of 2: CTP synthase (glutamine hydrolyzing) (EC 6.3.4.2). Genes: pyrG (Llon_0545, A0A0W0VRV5)
  UTP + L-glutamine + ATP + H2O = CTP + L-glutamate + ADP + phosphate + 2 H(+) [RHEA:26426]
  L-glutamine + H2O = L-glutamate + NH4(+) [RHEA:15889]
  UTP + NH4(+) + ATP = CTP + ADP + phosphate + 2 H(+) [RHEA:16597]
